Organism: Segatella baroniae B14. Proteins placed by automatic annotation (unreviewed entries).

Member: glycine hydroxymethyltransferase (EC 2.1.2.1). Genes: glyA (PBR_2170, D8DWU2)
  (6R)-5,10-methylene-5,6,7,8-tetrahydrofolate + glycine + H2O = (6S)-5,6,7,8-tetrahydrofolate + L-serine [RHEA:15481]
Member: methylenetetrahydrofolate reductase (NADH) (EC 1.5.1.54); methylenetetrahydrofolate reductase [NAD(P)H] (EC 1.5.1.20). Genes: metF (PBR_1076, D8DZY7)
  (6S)-5-methyl-5,6,7,8-tetrahydrofolate + NAD(+) = (6R)-5,10-methylene-5,6,7,8-tetrahydrofolate + NADH + H(+) [RHEA:19821]
Member: formate--tetrahydrofolate ligase (EC 6.3.4.3). Genes: fhs (PBR_2485, D8DZC5)
  (6S)-5,6,7,8-tetrahydrofolate + formate + ATP = (6R)-10-formyltetrahydrofolate + ADP + phosphate [RHEA:20221]
Member: methylenetetrahydrofolate dehydrogenase (NADP(+)) (EC 1.5.1.5); methenyltetrahydrofolate cyclohydrolase (EC 3.5.4.9). Genes: folD (PBR_2495, D8DZD5)
  (6R)-5,10-methylene-5,6,7,8-tetrahydrofolate + NADP(+) = (6R)-5,10-methenyltetrahydrofolate + NADPH [RHEA:22812]
  (6R)-5,10-methenyltetrahydrofolate + H2O = (6R)-10-formyltetrahydrofolate + H(+) [RHEA:23700]

Pathway: tetrahydrofolate interconversion (one-carbon metabolism) in Segatella baroniae B14.
